Clusters of the STRING functional association network
Organism: Corchorus capsularis

Lactate/malate dehydrogenase, NAD binding domain, and Aspartate/other aminotransferase: CCACVL1_26593, CCACVL1_23181, CCACVL1_16220, CCACVL1_08622, CCACVL1_08170
Protein methylation, and Pelota/DOM34, N-terminal domain: CCACVL1_29518, CCACVL1_28865, CCACVL1_27816, CCACVL1_27202, CCACVL1_27163, CCACVL1_23004, CCACVL1_21225, CCACVL1_20724, CCACVL1_18119, CCACVL1_17717, CCACVL1_16323, CCACVL1_12140, CCACVL1_04115, CCACVL1_00239
Succinate dehydrogenase activity, and Fumarase C C-terminus: CCACVL1_26789, CCACVL1_22191, CCACVL1_18833, CCACVL1_14951, CCACVL1_01555
Signaling by Retinoic Acid, and Mitochondrial tricarboxylic acid cycle enzyme complex: CCACVL1_30864, CCACVL1_30381, CCACVL1_29365, CCACVL1_29366, CCACVL1_28666, CCACVL1_28645, CCACVL1_28557, CCACVL1_28497, CCACVL1_25919, CCACVL1_25858, CCACVL1_22600, CCACVL1_22420, CCACVL1_22298, CCACVL1_22320, CCACVL1_22322, CCACVL1_21960, CCACVL1_20965, CCACVL1_18998, CCACVL1_18692, CCACVL1_18687, CCACVL1_15806, CCACVL1_15805, CCACVL1_14494, CCACVL1_14438, CCACVL1_12610, CCACVL1_12617, CCACVL1_11374, CCACVL1_10161, CCACVL1_08047, CCACVL1_07575, CCACVL1_07434, CCACVL1_04852, CCACVL1_01431
Mixed, incl. Pelota/DOM34, N-terminal domain, and Elongation factor Tu C-terminal domain: CCACVL1_28865, CCACVL1_27816, CCACVL1_18119, CCACVL1_16323, CCACVL1_12140, CCACVL1_04115, CCACVL1_00239
Signaling by Retinoic Acid, and Mitochondrial tricarboxylic acid cycle enzyme complex: CCACVL1_30381, CCACVL1_29365, CCACVL1_29366, CCACVL1_28666, CCACVL1_28645, CCACVL1_28557, CCACVL1_28497, CCACVL1_25919, CCACVL1_25858, CCACVL1_22600, CCACVL1_22420, CCACVL1_22320, CCACVL1_22322, CCACVL1_21960, CCACVL1_20965, CCACVL1_18998, CCACVL1_18692, CCACVL1_18687, CCACVL1_15806, CCACVL1_15805, CCACVL1_12610, CCACVL1_11374, CCACVL1_10161, CCACVL1_08047, CCACVL1_07575, CCACVL1_07434, CCACVL1_04852
Signaling by Retinoic Acid, and Mitochondrial tricarboxylic acid cycle enzyme complex: CCACVL1_29365, CCACVL1_29366, CCACVL1_28666, CCACVL1_28645, CCACVL1_28557, CCACVL1_28497, CCACVL1_25919, CCACVL1_25858, CCACVL1_22600, CCACVL1_22320, CCACVL1_21960, CCACVL1_20965, CCACVL1_18998, CCACVL1_18692, CCACVL1_18687, CCACVL1_15806, CCACVL1_12610, CCACVL1_10161, CCACVL1_08047, CCACVL1_07434
Signaling by Retinoic Acid: CCACVL1_28557, CCACVL1_25858, CCACVL1_22600, CCACVL1_22320, CCACVL1_21960, CCACVL1_20965, CCACVL1_18998, CCACVL1_18692, CCACVL1_18687, CCACVL1_08047, CCACVL1_07434
e3 binding domain, and Pyruvate dehydrogenase activity: CCACVL1_22600, CCACVL1_22320, CCACVL1_21960, CCACVL1_18687, CCACVL1_08047
Dihydrolipoamide acetyltransferase/Pyruvate dehydrogenase protein X component, and Pyruvate dehydrogenase activity: CCACVL1_28557, CCACVL1_25858, CCACVL1_20965, CCACVL1_18998, CCACVL1_18692
Mitochondrial tricarboxylic acid cycle enzyme complex, and Lipoic acid binding: CCACVL1_29365, CCACVL1_28645, CCACVL1_28497, CCACVL1_25919, CCACVL1_12610
Malate dehydrogenase activity, and Pyruvate/Phosphoenolpyruvate kinase-like domain superfamily: CCACVL1_30399, CCACVL1_30206, CCACVL1_29505, CCACVL1_28367, CCACVL1_27646, CCACVL1_27544, CCACVL1_26607, CCACVL1_25611, CCACVL1_24669, CCACVL1_23019, CCACVL1_22586, CCACVL1_19677, CCACVL1_19443, CCACVL1_18536, CCACVL1_16442, CCACVL1_16467, CCACVL1_15160, CCACVL1_14174, CCACVL1_12802, CCACVL1_11731, CCACVL1_11038, CCACVL1_07490, CCACVL1_06145, CCACVL1_01628, CCACVL1_00286
Malate dehydrogenase activity, and Lactate dehydrogenase activity: CCACVL1_30399, CCACVL1_29505, CCACVL1_27646, CCACVL1_27544, CCACVL1_25611, CCACVL1_24669, CCACVL1_23019, CCACVL1_19443, CCACVL1_18536, CCACVL1_16442, CCACVL1_15160, CCACVL1_14174, CCACVL1_12802, CCACVL1_06145, CCACVL1_00286
Malic oxidoreductase, and Malate dehydrogenase, NAD-dependent, cytosolic: CCACVL1_30399, CCACVL1_27544, CCACVL1_23019, CCACVL1_19443, CCACVL1_14174, CCACVL1_00286
Lactate dehydrogenase activity, and Pyruvate kinase, active site: CCACVL1_29505, CCACVL1_27646, CCACVL1_24669, CCACVL1_18536, CCACVL1_15160
Phosphoenolpyruvate carboxykinase activity, and Pyruvate, phosphate dikinase: CCACVL1_30206, CCACVL1_28367, CCACVL1_26607, CCACVL1_19677, CCACVL1_16467, CCACVL1_11038, CCACVL1_07490
Valine, leucine and isoleucine biosynthesis, and Tricarboxylic acid metabolic process: CCACVL1_30169, CCACVL1_29859, CCACVL1_29329, CCACVL1_28920, CCACVL1_28576, CCACVL1_27698, CCACVL1_27149, CCACVL1_26577, CCACVL1_24995, CCACVL1_24845, CCACVL1_23177, CCACVL1_20132, CCACVL1_20120, CCACVL1_19641, CCACVL1_19225, CCACVL1_18364, CCACVL1_17919, CCACVL1_17804, CCACVL1_16233, CCACVL1_16232, CCACVL1_15804, CCACVL1_14947, CCACVL1_13254, CCACVL1_13205, CCACVL1_12833, CCACVL1_11466, CCACVL1_11393, CCACVL1_09202, CCACVL1_08566, CCACVL1_07988, CCACVL1_04255, CCACVL1_04016, CCACVL1_02544, CCACVL1_02545, CCACVL1_02126, CCACVL1_01823, CCACVL1_01469, CCACVL1_00390
Valine, leucine and isoleucine biosynthesis, and Tricarboxylic acid metabolic process: CCACVL1_30169, CCACVL1_29859, CCACVL1_29329, CCACVL1_28920, CCACVL1_27698, CCACVL1_27149, CCACVL1_26577, CCACVL1_24995, CCACVL1_24845, CCACVL1_20132, CCACVL1_20120, CCACVL1_19641, CCACVL1_18364, CCACVL1_17919, CCACVL1_17804, CCACVL1_16233, CCACVL1_16232, CCACVL1_15804, CCACVL1_14947, CCACVL1_13254, CCACVL1_11466, CCACVL1_11393, CCACVL1_09202, CCACVL1_08566, CCACVL1_07988, CCACVL1_04255, CCACVL1_04016, CCACVL1_02544, CCACVL1_02545, CCACVL1_02126, CCACVL1_01823, CCACVL1_01469, CCACVL1_00390
Leucine biosynthetic process, and Tricarboxylic acid metabolic process: CCACVL1_29859, CCACVL1_29329, CCACVL1_27698, CCACVL1_24995, CCACVL1_20120, CCACVL1_19641, CCACVL1_18364, CCACVL1_17919, CCACVL1_17804, CCACVL1_13254, CCACVL1_11466, CCACVL1_11393, CCACVL1_08566, CCACVL1_07988, CCACVL1_04255, CCACVL1_02544, CCACVL1_02545, CCACVL1_02126, CCACVL1_01823, CCACVL1_01469
Leucine biosynthetic process, and Isocitrate metabolic process: CCACVL1_29859, CCACVL1_27698, CCACVL1_24995, CCACVL1_20120, CCACVL1_19641, CCACVL1_17919, CCACVL1_17804, CCACVL1_13254, CCACVL1_07988, CCACVL1_02544, CCACVL1_02545, CCACVL1_02126, CCACVL1_01823
C5-Branched dibasic acid metabolism, and Isocitrate dehydrogenase (NAD+) activity: CCACVL1_29859, CCACVL1_27698, CCACVL1_20120, CCACVL1_17919, CCACVL1_17804, CCACVL1_02544, CCACVL1_02545, CCACVL1_01823
Isocitrate/isopropylmalate dehydrogenase, and Citrate dehydratase activity: CCACVL1_24995, CCACVL1_19641, CCACVL1_13254, CCACVL1_07988, CCACVL1_02126
Branched-chain amino acid biosynthesis, and Valine biosynthetic process: CCACVL1_30169, CCACVL1_28920, CCACVL1_26577, CCACVL1_24845, CCACVL1_20132, CCACVL1_16232, CCACVL1_15804, CCACVL1_14947, CCACVL1_09202, CCACVL1_04016, CCACVL1_00390
L-valine transaminase activity, and HMGL-like: CCACVL1_30169, CCACVL1_28920, CCACVL1_26577, CCACVL1_09202, CCACVL1_00390
Mixed, incl. Ribonuclease III, and Translation elongation factor EF1A, eukaryotic/archaeal: CCACVL1_29518, CCACVL1_27202, CCACVL1_27163, CCACVL1_20724, CCACVL1_17717
4-amino-4-deoxychorismate lyase activity, and RutC-like superfamily: CCACVL1_28576, CCACVL1_23177, CCACVL1_19225, CCACVL1_13205, CCACVL1_12833
Mixed, incl. D-isomer specific 2-hydroxyacid dehydrogenase, catalytic domain, and FAD-linked oxidase-like, C-terminal: CCACVL1_30859, CCACVL1_29990, CCACVL1_29885, CCACVL1_29565, CCACVL1_28083, CCACVL1_28084, CCACVL1_28082, CCACVL1_27971, CCACVL1_26845, CCACVL1_26679, CCACVL1_26106, CCACVL1_25083, CCACVL1_25076, CCACVL1_24220, CCACVL1_24177, CCACVL1_23156, CCACVL1_23027, CCACVL1_21789, CCACVL1_21011, CCACVL1_20849, CCACVL1_20638, CCACVL1_18994, CCACVL1_18790, CCACVL1_18787, CCACVL1_18786, CCACVL1_18789, CCACVL1_17019, CCACVL1_16644, CCACVL1_16595, CCACVL1_16142, CCACVL1_15389, CCACVL1_14492, CCACVL1_14178, CCACVL1_13828, CCACVL1_13119, CCACVL1_11849, CCACVL1_11758, CCACVL1_11380, CCACVL1_11045, CCACVL1_10136, CCACVL1_09637, CCACVL1_08978, CCACVL1_08977, CCACVL1_07701, CCACVL1_07129, CCACVL1_07013, CCACVL1_06307, CCACVL1_04767, CCACVL1_02022, CCACVL1_01761, CCACVL1_01166, CCACVL1_01167, CCACVL1_00289
Mixed, incl. Hydroxypyruvate reductase activity, and FMN-dependent dehydrogenase: CCACVL1_30859, CCACVL1_29885, CCACVL1_28083, CCACVL1_28084, CCACVL1_28082, CCACVL1_27971, CCACVL1_26845, CCACVL1_24220, CCACVL1_24177, CCACVL1_21789, CCACVL1_18994, CCACVL1_18787, CCACVL1_18786, CCACVL1_17019, CCACVL1_16644, CCACVL1_16595, CCACVL1_16142, CCACVL1_14492, CCACVL1_14178, CCACVL1_13828, CCACVL1_13119, CCACVL1_11045, CCACVL1_09637, CCACVL1_07701, CCACVL1_04767, CCACVL1_02022, CCACVL1_01761, CCACVL1_01166, CCACVL1_01167
FMN-dependent dehydrogenase, and Hydroxypyruvate reductase activity: CCACVL1_29885, CCACVL1_28083, CCACVL1_28084, CCACVL1_26845, CCACVL1_18994, CCACVL1_18787, CCACVL1_18786, CCACVL1_16644, CCACVL1_16595, CCACVL1_16142, CCACVL1_14492, CCACVL1_11045, CCACVL1_07701, CCACVL1_04767, CCACVL1_02022, CCACVL1_01761, CCACVL1_01166, CCACVL1_01167
FMN-dependent dehydrogenase, and Glyoxylate metabolic process: CCACVL1_29885, CCACVL1_28084, CCACVL1_26845, CCACVL1_18994, CCACVL1_18787, CCACVL1_16595, CCACVL1_16142, CCACVL1_14492, CCACVL1_11045, CCACVL1_01167
Glyoxylate metabolic process, and Aminotransferase class-V: CCACVL1_29885, CCACVL1_26845, CCACVL1_18994, CCACVL1_16142, CCACVL1_11045
Phosphoglycolate phosphatase activity, and FMN-dependent dehydrogenase: CCACVL1_28083, CCACVL1_07701, CCACVL1_04767, CCACVL1_02022, CCACVL1_01761
L-serine biosynthetic process, and Regulation of epidermis development: CCACVL1_28082, CCACVL1_27971, CCACVL1_21789, CCACVL1_13119, CCACVL1_09637
FAD-linked oxidase-like, C-terminal, and Methylglyoxal catabolic process to D-lactate via S-lactoyl-glutathione: CCACVL1_29990, CCACVL1_29565, CCACVL1_26106, CCACVL1_25083, CCACVL1_25076, CCACVL1_23156, CCACVL1_23027, CCACVL1_21011, CCACVL1_20849, CCACVL1_20638, CCACVL1_18790, CCACVL1_18789, CCACVL1_15389, CCACVL1_11849, CCACVL1_11758, CCACVL1_11380, CCACVL1_08978, CCACVL1_08977, CCACVL1_07013, CCACVL1_00289
Methylglyoxal catabolic process to D-lactate via S-lactoyl-glutathione, and FAD-linked oxidase-like, C-terminal: CCACVL1_29565, CCACVL1_26106, CCACVL1_25076, CCACVL1_23156, CCACVL1_23027, CCACVL1_21011, CCACVL1_20849, CCACVL1_18790, CCACVL1_18789, CCACVL1_15389, CCACVL1_11849, CCACVL1_11758, CCACVL1_11380, CCACVL1_07013, CCACVL1_00289
Methylglyoxal catabolic process to D-lactate via S-lactoyl-glutathione, and (S)-2-hydroxy-acid oxidase activity: CCACVL1_29565, CCACVL1_26106, CCACVL1_23156, CCACVL1_21011, CCACVL1_18790, CCACVL1_18789, CCACVL1_15389, CCACVL1_11849, CCACVL1_11758, CCACVL1_00289
Methylglyoxal catabolic process to D-lactate via S-lactoyl-glutathione: CCACVL1_23156, CCACVL1_21011, CCACVL1_15389, CCACVL1_11758, CCACVL1_00289
Glycolysis, and Pentose-phosphate shunt: CCACVL1_30827, CCACVL1_28750, CCACVL1_27278, CCACVL1_27120, CCACVL1_26806, CCACVL1_26329, CCACVL1_26076, CCACVL1_25570, CCACVL1_25476, CCACVL1_25175, CCACVL1_24825, CCACVL1_23805, CCACVL1_23269, CCACVL1_22433, CCACVL1_22432, CCACVL1_21646, CCACVL1_20324, CCACVL1_19678, CCACVL1_19424, CCACVL1_18915, CCACVL1_17553, CCACVL1_17216, CCACVL1_17217, CCACVL1_17214, CCACVL1_16763, CCACVL1_16709, CCACVL1_16710, CCACVL1_16494, CCACVL1_15666, CCACVL1_14342, CCACVL1_14293, CCACVL1_12096, CCACVL1_12083, CCACVL1_11171, CCACVL1_11065, CCACVL1_10615, CCACVL1_10614, CCACVL1_10132, CCACVL1_09987, CCACVL1_09946, CCACVL1_09905, CCACVL1_09827, CCACVL1_09724, CCACVL1_09143, CCACVL1_08896, CCACVL1_08897, CCACVL1_08702, CCACVL1_08630, CCACVL1_08389, CCACVL1_06983, CCACVL1_06465, CCACVL1_06395, CCACVL1_05606, CCACVL1_04205, CCACVL1_03392, CCACVL1_02698
Glycolysis, and Pentose-phosphate shunt: CCACVL1_30827, CCACVL1_28750, CCACVL1_27278, CCACVL1_27120, CCACVL1_26806, CCACVL1_26329, CCACVL1_26076, CCACVL1_25570, CCACVL1_25175, CCACVL1_24825, CCACVL1_23805, CCACVL1_23269, CCACVL1_22433, CCACVL1_22432, CCACVL1_20324, CCACVL1_19678, CCACVL1_19424, CCACVL1_18915, CCACVL1_17553, CCACVL1_17217, CCACVL1_17214, CCACVL1_16763, CCACVL1_16709, CCACVL1_16710, CCACVL1_15666, CCACVL1_14342, CCACVL1_14293, CCACVL1_12096, CCACVL1_12083, CCACVL1_11171, CCACVL1_11065, CCACVL1_10615, CCACVL1_10614, CCACVL1_09987, CCACVL1_09946, CCACVL1_09905, CCACVL1_09827, CCACVL1_09724, CCACVL1_09143, CCACVL1_08896, CCACVL1_08897, CCACVL1_08702, CCACVL1_08630, CCACVL1_08389, CCACVL1_06983, CCACVL1_06465, CCACVL1_06395, CCACVL1_05606, CCACVL1_04205, CCACVL1_03392, CCACVL1_02698
Glucose metabolic process, and Enolase: CCACVL1_30827, CCACVL1_28750, CCACVL1_27278, CCACVL1_26806, CCACVL1_26329, CCACVL1_26076, CCACVL1_25570, CCACVL1_25175, CCACVL1_24825, CCACVL1_23805, CCACVL1_23269, CCACVL1_20324, CCACVL1_19678, CCACVL1_17553, CCACVL1_17217, CCACVL1_17214, CCACVL1_16763, CCACVL1_16709, CCACVL1_16710, CCACVL1_14342, CCACVL1_14293, CCACVL1_12096, CCACVL1_12083, CCACVL1_11171, CCACVL1_11065, CCACVL1_10615, CCACVL1_10614, CCACVL1_09987, CCACVL1_09946, CCACVL1_09905, CCACVL1_09827, CCACVL1_09724, CCACVL1_09143, CCACVL1_08896, CCACVL1_08897, CCACVL1_08702, CCACVL1_08630, CCACVL1_08389, CCACVL1_06983, CCACVL1_06465, CCACVL1_06395, CCACVL1_05606, CCACVL1_04205, CCACVL1_03392, CCACVL1_02698
